Polypeptide chain elongation in Halospina denitrificans

Class: Protein biosynthesis. Proteins placed by automatic annotation (unreviewed entries).

Other members. Genes: efp (DES49_1124, A0A4R7JXU6)
